# Secondary metabolism > phenolics > flavonoid biosynthesis > dihydroflavonols > flavonoid 3'-hydroxylase

Organism: Secale cereale
Source: MapMan bin assignment (PLAZA 5.0)

Genes assigned to this bin (4):
GWHGASIY012116, GWHGASIY023755, GWHGASIY023757, GWHGASIY040838

Identifier: 9.2.2.5.1
Parent bin: Secondary metabolism > phenolics > flavonoid biosynthesis > dihydroflavonols
